One subsystem of EMBL GEMs Halobacillus mangrovi KTB 131, a genome-scale metabolic model of Halobacillus mangrovi KTB 131: 3 reactions and 7 genes.
The model file names no subsystems; reactions are grouped by the subsystem or pathway that their identifiers have in BiGG, VMH, KEGG or MetaCyc, so a group may be only a fragment of its pathway.

- D-Glyceraldehyde + H+ + NADPH -> Glycerol + NADP+ in the cytosol. Alcohol dehydrogenase  glycerol  NADP (EC 1.1.1.72), encoded by WP_085029110.1 or WP_085030168.1.
- ATP + Dihydroxyacetone -> ADP + Dihydroxyacetone phosphate + H+ in the cytosol. Dihydroxyacetone kinase (EC 2.7.1.29), encoded by WP_085028899.1 or WP_085029058.1.
- D-Glyceraldehyde + H2O + NAD+ -> (R)-Glycerate + 2 H+ + NADH in the cytosol. D-Glyceraldehyde dehydrogenase (EC 1.2.1.3), encoded by WP_085027862.1 or WP_085029610.1 or WP_085031395.1.

Genes: WP_085029110.1, WP_085030168.1, WP_085028899.1, WP_085029058.1, WP_085027862.1, WP_085029610.1, WP_085031395.1

Subsystem: Glycerolipid metabolism